Aminobenzoate degradation - Candidatus Promineifilum breve
KEGG pathway pbf00627
Organism: Candidatus Promineifilum breve (Prokaryotes > Bacteria > Chloroflexota > Promineifilum)
Derived from the reference map by orthology, which does not show that the pathway is active here.
Class: Metabolism > Xenobiotics biodegradation and metabolism

Reactions:
Benzoyl phosphate => Benzoate. Benzoyl phosphate + H2O <=> Benzoate + Orthophosphate (R01421, EC 3.6.1.7). Catalysed by acylphosphatase: acyP (CFX0092_A0821).
Phenol => 4-Hydroxybenzoate. 4-Hydroxybenzoate <=> Phenol + CO2 (R01238, EC 4.1.1.61). Catalysed by flavin prenyltransferase: ubiX (CFX0092_A1993).
Crotonoyl-CoA => (S)-3-Hydroxybutanoyl-CoA. (S)-3-Hydroxybutanoyl-CoA <=> Crotonoyl-CoA + H2O (R03026, EC 4.2.1.17). Catalysed by enoyl-CoA hydratase: fadB (CFX0092_A2713).
